# Phenylalanine metabolism - Castanea sativa (European chestnut)
KEGG pathway csaa00360
Organism: Castanea sativa (European chestnut) (Eukaryotes > Plants > Eudicots > Beech family)
Genes are placed on KEGG's reference pathway by orthology. The organism may not use every step.
Only part of this genome's gene assignments is listed here.
Class: Metabolism > Amino acid metabolism

Reactions
- 5-Carboxy-2-pentenoyl-CoA => (3S)-3-Hydroxyadipyl-CoA. 5-Carboxy-2-pentenoyl-CoA + H2O <=> (3S)-3-Hydroxyadipyl-CoA (R06942, EC 4.2.1.17). Catalysed by enoyl-CoA hydratase: 142624712.
- Phenylpyruvate <=> L-Phenylalanine. L-Phenylalanine + 2-Oxoglutarate <=> Phenylpyruvate + L-Glutamate (R00694, EC 2.6.1.1, 2.6.1.5). Catalysed by aspartate aminotransferase, chloroplastic: 142621876; tyrosine aminotransferase: 142641794; aspartate aminotransferase, cytoplasmic: 142613551; bifunctional aspartate aminotransferase and glutamate/aspartate-prephenate aminotransferase: 142624648.
- L-Phenylalanine => Phenethylamine. L-Phenylalanine <=> Phenethylamine + CO2 (R00699, EC 4.1.1.28). Catalysed by aromatic-L-amino-acid/L-tryptophan decarboxylase: 142619729, 142637497, 142639090.
- Phenethylamine <=> Phenylacetaldehyde. Phenethylamine + Oxygen + H2O <=> Phenylacetaldehyde + Ammonia + Hydrogen peroxide (R02613, EC 1.4.3.21). Catalysed by primary-amine oxidase: 142630624.
